# Vesicle trafficking > endocytic trafficking > ESCRT-mediated sorting > ESCRT-II complex > component VPS22

Organism: Hordeum vulgare
Source: MapMan bin assignment (PLAZA 5.0)

Genes assigned to this bin (1):
- Horvu_MOREX_5H01G477400

Identifier: 22.4.1.2.1
Parent bin: Vesicle trafficking > endocytic trafficking > ESCRT-mediated sorting > ESCRT-II complex
